Biosynthesis of various plant secondary metabolites - Microbacterium binotii
KEGG pathway mbin00999
Organism: Microbacterium binotii (Prokaryotes > Bacteria > Actinomycetota > Microbacterium)
Genes are placed on KEGG's reference pathway by orthology. The organism may not use every step.
Only part of this genome's gene assignments is listed here.
Class: Metabolism > Biosynthesis of other secondary metabolites

Reactions
* L-Methionine => S-Adenosyl-L-methionine. Orthophosphate + Diphosphate + S-Adenosyl-L-methionine <=> ATP + L-Methionine + H2O (R00177, EC 2.5.1.6). Catalysed by S-adenosylmethionine synthetase: metK (LXM64_08580).
* cis-beta-D-Glucosyl-2-hydroxycinnamate => cis-2-Hydroxycinnamate. cis-beta-D-Glucosyl-2-hydroxycinnamate + H2O <=> cis-2-Hydroxycinnamate + D-Glucose (R04998, EC 3.2.1.21). Catalysed by beta-glucosidase: LXM64_03940, LXM64_09530, LXM64_09535, LXM64_09545, LXM64_13960; beta-glucosidase: LXM64_00965, LXM64_03080.
